A KEGG organism pathway
Organism: Azospirillum argentinense (Prokaryotes > Bacteria > Alphaproteobacteria > Azospirillum)
Projected from a reference pathway through KEGG orthologs, so not all of it need apply to this organism.

Reaction sequence 1
1. D-Fructose 6-phosphate <=> D-Mannose 6-phosphate. D-Mannose 6-phosphate <=> D-Fructose 6-phosphate (R00772, EC 5.3.1.8). Catalysed by mannose-1-phosphate guanylyltransferase / mannose-6-phosphate isomerase: D3093_34380.
2. D-Mannose 6-phosphate <=> D-Mannose 1-phosphate (R01818, EC 5.4.2.8). Catalysed by phosphomannomutase: D3093_34595.
3. D-Mannose 1-phosphate => GDP-mannose. GTP + D-Mannose 1-phosphate <=> Diphosphate + GDP-mannose (R00885, EC 2.7.7.13). Catalysed by mannose-1-phosphate guanylyltransferase / mannose-6-phosphate isomerase: D3093_34380.

Reaction sequence 2
1. GDP-mannose => GDP-4-dehydro-6-deoxy-D-mannose. GDP-mannose <=> GDP-4-dehydro-6-deoxy-D-mannose + H2O (R00888, EC 4.2.1.47). Catalysed by GDPmannose 4,6-dehydratase: gmd (D3093_34375).
2. GDP-4-dehydro-6-deoxy-D-mannose => GDP-L-fucose. GDP-L-fucose + NADP+ <=> GDP-4-dehydro-6-deoxy-D-mannose + NADPH + H+ (R05692, EC 1.1.1.271). Catalysed by GDP-L-fucose synthase: D3093_34285, D3093_07725.

Further reactions
  D-Fructose => D-Fructose 6-phosphate. ATP + D-Fructose <=> ADP + D-Fructose 6-phosphate (R00760, EC 2.7.1.4). Catalysed by fructokinase: D3093_02180, D3093_05760.
  D-Fructose 6-phosphate => D-Fructose 1,6-bisphosphate. ATP + D-Fructose 6-phosphate <=> ADP + D-Fructose 1,6-bisphosphate (R00756, EC 2.7.1.11). Catalysed by ATP-dependent phosphofructokinase / diphosphate-dependent phosphofructokinase: D3093_00075.
  D-Fructose 1,6-bisphosphate => D-Fructose 6-phosphate. D-Fructose 1,6-bisphosphate + H2O <=> D-Fructose 6-phosphate + Orthophosphate (R00762, EC 3.1.3.11). Catalysed by fructose-1,6-bisphosphatase II / sedoheptulose-1,7-bisphosphatase: glpX (D3093_01755).
  D-Fructose 6-phosphate <=> D-Fructose 1,6-bisphosphate. Diphosphate + D-Fructose 6-phosphate <=> Orthophosphate + D-Fructose 1,6-bisphosphate (R00764, EC 2.7.1.90). Catalysed by ATP-dependent phosphofructokinase / diphosphate-dependent phosphofructokinase: D3093_00075.
  D-Fructose 1,6-bisphosphate <=> D-Glyceraldehyde 3-phosphate. D-Fructose 1,6-bisphosphate <=> Glycerone phosphate + D-Glyceraldehyde 3-phosphate (R01068, EC 4.1.2.13). Catalysed by fructose-bisphosphate aldolase, class II: D3093_27380; fructose-bisphosphate aldolase, class I: D3093_04530.
  D-Glyceraldehyde 3-phosphate <=> Glycerone phosphate (R01015, EC 5.3.1.1). Catalysed by triosephosphate isomerase (TIM): D3093_01420.
  D-Fructose 1-phosphate <=> Glycerone phosphate + D-Glyceraldehyde (R02568, EC 4.1.2.13). Catalysed by fructose-bisphosphate aldolase, class II: D3093_27380; fructose-bisphosphate aldolase, class I: D3093_04530.
  D-Fructose 1-phosphate => D-Fructose 1,6-bisphosphate. ATP + D-Fructose 1-phosphate <=> ADP + D-Fructose 1,6-bisphosphate (R13203, EC 2.7.1.56). Catalysed by 1-phosphofructokinase: pfkB (D3093_27430), pfkB (D3093_29315).
  D-Fructose => D-Fructose 1-phosphate. Protein N(pi)-phospho-L-histidine + D-Fructose <=> Protein histidine + D-Fructose 1-phosphate (R03232, EC 2.7.1.202). Catalysed by fructose PTS system EIIBC or EIIC component: D3093_27435, D3093_29310.
  D-Mannose => D-Mannose 6-phosphate. Protein N(pi)-phospho-L-histidine + D-Mannose <=> Protein histidine + D-Mannose 6-phosphate (R02630, EC 2.7.1.191). Catalysed by mannose PTS system EIIA component: D3093_20070.
  alpha-D-Glucose <=> D-Fructose (R00878, EC 5.3.1.5). Catalysed by xylose isomerase: xylA (D3093_30240).
  L-Fuculose 1-phosphate => (S)-Lactaldehyde + Glycerone phosphate. L-Fuculose 1-phosphate <=> Glycerone phosphate + (S)-Lactaldehyde (R02262, EC 4.1.2.17). Catalysed by L-fuculose-phosphate aldolase: D3093_13365.
  D-Allose 6-phosphate <=> D-Allulose 6-phosphate (R09030, EC 5.3.1.6). Catalysed by ribose 5-phosphate isomerase B: rpiB (D3093_03280).
  L-Fucose => L-Fucono-1,5-lactone. L-Fucose + NAD+ <=> L-Fucono-1,5-lactone + NADH + H+ (R08926, EC 1.1.1.122). Catalysed by D-threo-aldose 1-dehydrogenase: D3093_23415.
  2-Dehydro-3-deoxy-L-fuconate => 2,4-Diketo-3-deoxy-L-fuconate. 2-Dehydro-3-deoxy-L-fuconate + NAD+ <=> 2,4-Diketo-3-deoxy-L-fuconate + NADH + H+ (R10690, EC 1.1.1.434). Catalysed by 2-dehydro-3-deoxy-L-fuconate 4-dehydrogenase: D3093_19530.

This pathway is Fructose and mannose metabolism - Azospirillum argentinense.
KEGG pathway aare00051
Class: Metabolism > Carbohydrate metabolism

Modules complete in this genome
  GDP-L-Fuc biosynthesis, GDP-Man => GDP-L-Fuc (M01016)
  GDP-Man biosynthesis, Fru-6P => GDP-Man (M01000)
